One subsystem of 1076744.3 (emmamglass/ProbioticsAndWomensHealth), a genome-scale metabolic model of Allofranklinella schreckenbergeri: 14 reactions and 10 genes.
The model file names no subsystems; reactions are grouped by the subsystem or pathway that their identifiers have in BiGG, VMH, KEGG or MetaCyc, so a group may be only a fragment of its pathway.
Gene identifiers with a prefix, such as xcc:XCC0107, appear to be sequence matches in KEGG and can belong to other species.

reaction | equation | compartment | EC | gene rule | PMID
Protein-S Isoprenylcysteine O-Methyltransferase | Protein C-terminal S-farnesyl-L-cysteine + S-Adenosyl-L-methionine <-> Protein C-terminal S-farnesyl-L-cysteine methyl ester + S-Adenosyl-homocysteine | cytosol | 2.1.1.100 | xcc:XCC0107 | -
1-Deoxy-D-xylulose-5-phosphate isomeroreductase | 2-C-methyl-D-erythritol4-phosphate + NADP <-> NADPH + H+ + 1-deoxy-D-xylulose5-phosphate | cytosol | 1.1.1.267 | rhf:EUB48_09265 | -
Cdp-Me Kinase | 4--cytidine5-diphospho-2-C-methyl-D-erythritol + ATP <-> 2-phospho-4--cytidine5-diphospho-2-C-methyl-D-erythritol + ADP + H+ | cytosol | 2.7.1.148 | rta:Rta_33270 | -
2-C-methyl-D-erythritol 2,4-cyclodiphosphate synthase | 2-C-methyl-D-erythritol2-4-cyclodiphosphate + CMP -> 2-phospho-4--cytidine5-diphospho-2-C-methyl-D-erythritol | cytosol | 4.6.1.12 | snn:EWH46_09385 | -
(E)-4-hydroxy-3-methylbut-2-en-1-yl-diphosphate:oxidized ferredoxin | 2 H+ + 2-C-methyl-D-erythritol2-4-cyclodiphosphate + 2 Reducedferredoxin <-> H2O + 1-Hydroxy-2-methyl-2-butenyl 4-diphosphate + 2 Oxidizedferredoxin | cytosol | 1.17.7.1 | melm:C7H73_06590 | -
(E)-4-hydroxy-3-methylbut-2-en-1-yl diphosphate reductase | 1-Hydroxy-2-methyl-2-butenyl 4-diphosphate + NADH + H+ -> DMAPP + H2O + NAD | cytosol | 1.17.1.2 | sth:STH1670 or adn:Alide_3363 | -
(2E,6E)-farnesyl diphosphate synthetase | Isopentenyldiphosphate + DMAPP -> PPi + H+ + Geranyldiphosphate | cytosol | 2.5.1.1 | adn:Alide_1115 | -
(2E,6E)-farnesyl diphosphate synthase | Geranyldiphosphate + Isopentenyldiphosphate -> PPi + H+ + Farnesyldiphosphate | cytosol | 2.5.1.10 | adn:Alide_1115 | -
(2E,6E)-Farnesyl-Diphosphate:Isopentenyl-Diphosphate Farnesyltranstransferase (Adding 5 Isopentenyl Units) | 5 Isopentenyldiphosphate + Farnesyldiphosphate -> Farnesylfarnesylgeraniol + 5 PPi + 5 H+ | cytosol | 2.5.1.90 | dac:Daci_5487 | -
(E)-4-hydroxy-3-methylbut-2-en-1-yl diphosphate reductase | NADPH + H+ + 1-Hydroxy-2-methyl-2-butenyl 4-diphosphate -> H2O + NADP + Isopentenyldiphosphate | cytosol | 1.17.1.2 | sth:STH1670 or adn:Alide_3363 | -
Di-Trans,Poly-Cis-Decaprenyl-Diphosphate:Isopentenyl-Diphosphate | trans,trans,cis-Geranylgeranyl diphosphate + 7 Isopentenyldiphosphate -> 7 PPi + 7 H+ + Bactoprenyl diphosphate | cytosol | 2.5.1.31 | cke:B5M06_11250 | -
Isopentenyl Phosphate Kinase | ATP + H+ + Isopentenyl phosphate <-> ADP + Isopentenyldiphosphate | cytosol | 2.7.4.-, 2.7.4.26 | - | -
ATP:(R)-mevalonate 5-phosphotransferase | Mevalonic acid + ATP <-> 5-phosphomevalonate + ADP + H+ | cytosol | 2.7.1.36 | - | -
(R)-Mevalonate:NADP+ oxidoreductase (CoA acylating) | 2 NADP + CoA + Mevalonic acid <-> 2 NADPH + 2 H+ + HMG-CoA | cytosol | 1.1.1.34 | - | -

Subsystem: Terpenoid backbone biosynthesis